# Latilactobacillus sakei WiKim0073

Carbohydrate-active enzymes of this genome, by CAZy family (locus or protein name [GenBank protein]).
Taxonomy ID: 1599
Lineage: cellular organisms; Bacteria; Bacillati; Bacillota; Bacilli; Lactobacillales; Lactobacillaceae; Latilactobacillus
Glycoside Hydrolases (GH) in 22 proteins; GlycosylTransferases (GT) in 23 proteins; Carbohydrate Esterases (CE) in 1 proteins; Auxiliary Activitys (AA) in 1 proteins; Carbohydrate-Binding Modules (CBM) in 4 proteins

GH1
  CXB68_07625 [AWZ44910.1]
  CXB68_09530 [AWZ45243.1]
  CXB68_06745 [AWZ44753.1]
  CXB68_04885 [AWZ44409.1]
  CXB68_10045 [AWZ45404.1]
GH2
  CXB68_07695 [AWZ44924.1]
GH13
  CXB68_05005 [AWZ44431.1]
  CXB68_08110 [AWZ44990.1]
GH25
  CXB68_06780 [AWZ44760.1]
GH32
  CXB68_00100 [AWZ43541.1]
  CXB68_08120 [AWZ44992.1]
GH36
  CXB68_08130 [AWZ44994.1]
GH42
  CXB68_09465 [AWZ45231.1]
GH65
  CXB68_09760 [AWZ45352.1]
  CXB68_07615 (fragment) [AWZ44909.1]
GH73
  CXB68_06880 [AWZ44780.1]
  CXB68_01800 [AWZ43820.1]
GH73+CBM50+CBM50+CBM50+CBM50+CBM50
  CXB68_06105 [AWZ45321.1]
GH88
  CXB68_09360 (fragment) [AWZ45348.1]
  CXB68_09380 [AWZ45215.1]
GH154
  CXB68_09365 [AWZ45212.1]
GH170
  CXB68_04265 [AWZ44291.1]
GT1
  CXB68_06585 (fragment) [AWZ44728.1]
  CXB68_06580 (fragment) [AWZ44727.1]
GT2
  CXB68_06545 [AWZ44721.1]
  CXB68_06965 [AWZ44795.1]
  CXB68_06565 [AWZ44724.1]
  CXB68_06685 [AWZ44743.1]
  CXB68_05145 [AWZ44458.1]
GT4
  CXB68_01420 [AWZ43755.1]
  CXB68_06625 (fragment) [AWZ44732.1]
  CXB68_05040 [AWZ44438.1]
  CXB68_06960 [AWZ44794.1]
GT8+GT8
  CXB68_09395 [AWZ45349.1]
  CXB68_06305 [AWZ44675.1]
GT26
  CXB68_06950 [AWZ44792.1]
GT28
  CXB68_02810 (MurG) [AWZ44012.1]
GT32
  CXB68_06570 [AWZ44725.1]
GT51
  CXB68_03620 [AWZ44171.1]
  CXB68_02140 [AWZ43885.1]
  CXB68_01050 [AWZ43714.1]
GT101
  CXB68_06540 [AWZ44720.1]
GT119
  CXB68_04415 [AWZ44321.1]
  CXB68_04615 [AWZ44360.1]
GTnc
  CXB68_07000 [AWZ44801.1]
CE9
  CXB68_07055 (NagA) [AWZ44809.1]
AA10
  CXB68_04080 [AWZ44255.1]
CBM50
  CXB68_04130 [AWZ44264.1]
  CXB68_04830 [AWZ44401.1]
  CXB68_04870 [AWZ44406.1]